Lateral root emergence

Organism: Manihot esculenta
Source: Plant Reactome R-MES-9675304; GO: lateral root development (GO:0048527)

Inferred computationally, by protein orthology, from the curated rice pathway; names of forms and residue numbers follow that pathway's proteins.

Part of: Lateral root development

Steps:

(1) Expression of ARF3
Outputs: LOC110605370
Location: nucleoplasm

Participating genes (1): LOC110605370